# External stimuli response > light > UV-A/blue light > phototropin-mediated photoperception > phototropin signalling factor (PKS)

Organism: Quercus lobata
Source: MapMan bin assignment (PLAZA 5.0)

Genes assigned to this bin (4):
- LOC115963154 (protein PHYTOCHROME KINASE SUBSTRATE 3-like)
- LOC115978827 (protein PHYTOCHROME KINASE SUBSTRATE 1)
- LOC115979114 (protein PHYTOCHROME KINASE SUBSTRATE 1-like)
- QL02p091854

Identifier: 26.1.2.2.3
Parent bin: External stimuli response > light > UV-A/blue light > phototropin-mediated photoperception
